D-tagatose 6-phosphate degradation in Thermoanaerobacter uzonensis DSM 18761

Class: Carbohydrate metabolism. Proteins placed by automatic annotation (unreviewed entries).

Sub-pathway: D-glyceraldehyde 3-phosphate and glycerone phosphate from D-tagatose 6-phosphate
Step 1 of 2: tagatose-6-phosphate kinase (EC 2.7.1.144). Genes: SAMN02745195_00112 (A0A1M4SE27), SAMN02745195_00333 (A0A1M4TDQ5), SAMN02745195_01390 (A0A1M4XA03)
  D-tagatofuranose 6-phosphate + ATP = D-tagatofuranose 1,6-bisphosphate + ADP + H(+) [RHEA:12420]
